Menaquinone biosynthesis in Neobacillus notoginsengisoli

Class: Quinol/quinone metabolism. Proteins placed by automatic annotation (unreviewed entries).

Sub-pathway: menaquinol from 1,4-dihydroxy-2-naphthoate
Step 1 of 2: 1,4-dihydroxy-2-naphthoate polyprenyltransferase (EC 2.5.1.74). Genes: menA (D1B31_23225, A0A417YDM6)
  an all-trans-polyprenyl diphosphate + 1,4-dihydroxy-2-naphthoate + H(+) = a 2-demethylmenaquinol + CO2 + diphosphate [RHEA:26478]
Step 2 of 2: demethylmenaquinone methyltransferase (EC 2.1.1.163). Genes: menG (D1B31_09960, A0A417YVB6)
  a 2-demethylmenaquinol + S-adenosyl-L-methionine = a menaquinol + S-adenosyl-L-homocysteine + H(+) [RHEA:42640]

Not placed at a step:
Member: o-succinylbenzoate--CoA ligase (EC 6.2.1.26). Genes: menE (D1B31_23250, A0A417YDN1)
  2-succinylbenzoate + ATP + CoA = 2-succinylbenzoyl-CoA + AMP + diphosphate [RHEA:17009]
Member: isochorismate synthase (EC 5.4.4.2). Genes: menF (D1B31_23230, A0A417YDQ0)
  chorismate = isochorismate [RHEA:18985]
Member: 2-succinyl-5-enolpyruvyl-6-hydroxy-3-cyclohexene-1-carboxylic-acid synthase (EC 2.2.1.9). Genes: menD (D1B31_23235, A0A417YDP8)
  isochorismate + 2-oxoglutarate + H(+) = 5-enolpyruvoyl-6-hydroxy-2-succinyl-cyclohex-3-ene-1-carboxylate + CO2 [RHEA:25593]
Member: 2-succinyl-6-hydroxy-2,4-cyclohexadiene-1-carboxylate synthase (EC 4.2.99.20). Genes: menH (D1B31_23240, A0A417YDU6)
  5-enolpyruvoyl-6-hydroxy-2-succinyl-cyclohex-3-ene-1-carboxylate = (1R,6R)-6-hydroxy-2-succinyl-cyclohexa-2,4-diene-1-carboxylate + pyruvate [RHEA:25597]
Member: 1,4-dihydroxy-2-naphthoyl-CoA synthase (EC 4.1.3.36). Genes: menB (D1B31_23245, A0A417YDQ1)
  2-succinylbenzoyl-CoA + H(+) = 1,4-dihydroxy-2-naphthoyl-CoA + H2O [RHEA:26562]
Other members. Genes: menC (D1B31_23255, A0A417YDL9)
